Pathway: C5-Branched dibasic acid metabolism - Enterococcus gallinarum
KEGG pathway ega00660
Organism: Enterococcus gallinarum (Prokaryotes > Bacteria > Bacilli > Enterococcus)
Genes are placed on KEGG's reference pathway by orthology. The organism may not use every step.
Class: Metabolism > Carbohydrate metabolism

Isoleucine biosynthesis, pyruvate => 2-oxobutanoate (module M00535, partly present):
1) Pyruvate => (R)-2-Methylmalate. Reaction R07399. No gene is listed for this step.
2) (R)-2-Methylmalate <=> 2-Methylmaleate. (R)-2-Methylmalate <=> 2-Methylmaleate + H2O (R03896, EC 4.2.1.35). Catalysed by 3-isopropylmalate/(R)-2-methylmalate dehydratase large subunit: leuC (AL523_15350); 3-isopropylmalate/(R)-2-methylmalate dehydratase small subunit: leuD (AL523_15345).
3) 2-Methylmaleate <=> D-erythro-3-Methylmalate. 2-Methylmaleate + H2O <=> D-erythro-3-Methylmalate (R03898, EC 4.2.1.35). Catalysed by 3-isopropylmalate/(R)-2-methylmalate dehydratase large subunit: leuC; 3-isopropylmalate/(R)-2-methylmalate dehydratase small subunit: leuD.
4) D-erythro-3-Methylmalate <=> 2-Oxobutanoate. 2-Oxobutanoate + CO2 + NADH + H+ <=> D-erythro-3-Methylmalate + NAD+ (R00994, EC 1.1.1.85). Catalysed by 3-isopropylmalate dehydrogenase: leuB (AL523_15355).

Further reactions:
* Pyruvate => (S)-2-Acetolactate. (S)-2-Acetolactate + CO2 <=> 2 Pyruvate (R00226, EC 2.2.1.6). Catalysed by acetolactate synthase I/II/III large subunit: AL523_05965, ilvB (AL523_10260); acetolactate synthase I/III small subunit: AL523_18165.
* (S)-2-Acetolactate => (R)-Acetoin. (S)-2-Acetolactate <=> (R)-Acetoin + CO2 (R02948, EC 4.1.1.5). Catalysed by acetolactate decarboxylase: budA (AL523_05970).
